CDP-diacylglycerol biosynthesis in Porphyromonas catoniae ATCC 51270

Class: Phospholipid metabolism. Proteins placed by automatic annotation (unreviewed entries).

Sub-pathway: CDP-diacylglycerol from sn-glycerol 3-phosphate
Step 3 of 3: phosphatidate cytidylyltransferase (EC 2.7.7.41). Genes: cdsA (HMPREF0636_0252, Z4WSZ3)
  a 1,2-diacyl-sn-glycero-3-phosphate + CTP + H(+) = a CDP-1,2-diacyl-sn-glycerol + diphosphate [RHEA:16229]
